Pathway: Nucleotide excision repair - Aster yellows witches'-broom phytoplasma AYWB
KEGG pathway ayw03420
Organism: Aster yellows witches'-broom phytoplasma AYWB (Prokaryotes > Bacteria > Mycoplasmatota > Phytoplasma)
Derived from the reference map by orthology, which does not show that the pathway is active here.
Class: Genetic Information Processing > Replication and repair

## Genes
* lig (AYWB_321): DNA ligase (NAD+) [K01972; EC 6.5.1.2]
* uvrD (AYWB_085): ATP-dependent DNA helicase UvrD/PcrA/SRS2 [K03657; EC 5.6.2.4]
* uvrD (AYWB_115): ATP-dependent DNA helicase UvrD/PcrA/SRS2 [K03657; EC 5.6.2.4]
* uvrA (AYWB_336): excinuclease ABC subunit A [K03701]
* uvrB (AYWB_399): excinuclease ABC subunit B [K03702]
* uvrC (AYWB_398): excinuclease ABC subunit C [K03703]
